Organism: Trichophyton rubrum CBS 118892. Proteins placed by automatic annotation (unreviewed entries).

Member: trimethyllysine dioxygenase (EC 1.14.11.8). Genes: TERG_00255 (F2SET7)
  N(6),N(6),N(6)-trimethyl-L-lysine + 2-oxoglutarate + O2 = (3S)-3-hydroxy-N(6),N(6),N(6)-trimethyl-L-lysine + succinate + CO2 [RHEA:14181]

Pathway: carnitine biosynthesis (amine and polyamine biosynthesis) in Trichophyton rubrum CBS 118892.
